Pathway: Glutathione metabolism - Tachysurus vachellii
KEGG pathway tvc00480
Organism: Tachysurus vachellii (Eukaryotes > Animals > Fishes > Siluriformes)
Genes are placed on KEGG's reference pathway by orthology. The organism may not use every step.
Class: Metabolism > Metabolism of other amino acids

[Glutathione biosynthesis, glutamate => glutathione (module M00118, complete in this genome)]
(1) L-Glutamate => gamma-L-Glutamyl-L-cysteine. ATP + L-Glutamate + L-Cysteine <=> ADP + Orthophosphate + gamma-L-Glutamyl-L-cysteine (R00894, EC 6.3.2.2). Catalysed by glutamate---cysteine ligase catalytic subunit: gclc (132847025); glutamate---cysteine ligase regulatory subunit: gclm (132854179), 132857464.
(2) gamma-L-Glutamyl-L-cysteine => Glutathione. ATP + gamma-L-Glutamyl-L-cysteine + Glycine <=> ADP + Orthophosphate + Glutathione (R00497, EC 6.3.2.3). Catalysed by glutathione synthase: gss (132862581).

[Further reactions]
  gamma-L-Glutamyl-L-cysteine => L-Cysteine + 5-Oxoproline. gamma-L-Glutamyl-L-cysteine <=> 5-Oxoproline + L-Cysteine (R02743, EC 4.3.2.9). Catalysed by gamma-glutamylcyclotransferase: ggcta (132863926).
  5-Oxoproline => L-Glutamate. ATP + 5-Oxoproline + 2 H2O <=> ADP + Orthophosphate + L-Glutamate (R00251, EC 3.5.2.9). Catalysed by 5-oxoprolinase (ATP-hydrolysing): oplah (132840893).
  Glutathione => Glutathione disulfide. Hydrogen peroxide + 2 Glutathione <=> Glutathione disulfide + 2 H2O (R00274, EC 1.11.1.9). Catalysed by glutathione peroxidase: gpx1a (132838284), gpx1b (132844490), gpx2 (132852754), gpx8 (132853571), gpx3 (132856816), gpx9 (132859100), gpx7 (132861822).
  Glutathione => Cys-Gly + L-Glutamate. Glutathione + H2O <=> Cys-Gly + L-Glutamate (R00494, EC 3.4.19.13). Catalysed by gamma-glutamyltranspeptidase / glutathione hydrolase: 132853398, si:ch73-337l15.2 (132855283), 132862379; gamma-glutamyltranspeptidase / glutathione hydrolase / leukotriene-C4 hydrolase: 132853363, ggt5a (132853364), 132853568, 132853569, ggt1b (132862994), ggt5b (132862995).
  Cys-Gly => Glycine + L-Cysteine. Cys-Gly + H2O <=> L-Cysteine + Glycine (R00899, EC 3.4.11.1, 3.4.11.2). Catalysed by leucyl aminopeptidase: zgc:152830 (132853611); aminopeptidase N: anpepa (132855697), anpepb.1 (132855720); cytosol aminopeptidase: lap3 (132841889).
  Glutathione + L-Amino acid => (5-L-Glutamyl)-L-amino acid + Cys-Gly. Glutathione + L-Amino acid <=> Cys-Gly + (5-L-Glutamyl)-L-amino acid (R01262, EC 2.3.2.2). Catalysed by gamma-glutamyltranspeptidase / glutathione hydrolase: 132853398, si:ch73-337l15.2, 132862379; gamma-glutamyltranspeptidase / glutathione hydrolase / leukotriene-C4 hydrolase: 132853363, ggt5a, 132853568, 132853569, ggt1b, ggt5b.
  (5-L-Glutamyl)-L-amino acid <=> 5-Oxoproline + L-Amino acid (R03749, EC 4.3.2.9). Catalysed by gamma-glutamylcyclotransferase: ggcta.
  Glutathione => Glutathione disulfide. Insulin + 2 Glutathione <=> Reduced insulin + Glutathione disulfide (R02824, EC 1.8.4.2). Catalysed by protein-disulfide reductase (glutathione): txndc12 (132848251).
  Glutathione => Glutathione disulfide. Lipid hydroperoxide + 2 Glutathione <=> Lipid + Glutathione disulfide + 2 H2O (R03167, EC 1.11.1.12). Catalysed by phospholipid-hydroperoxide glutathione peroxidase: gpx4b (132845451), gpx4a (132852631), 132852639, 132852660.
  RX + Glutathione => R-S-Glutathione. RX + Glutathione <=> Halide + R-S-Glutathione (R03522, EC 2.5.1.18). Catalysed by glutathione S-transferase: mgst3a (132843433), mgst3b (132846945), gsta.1 (132846999), 132847410, 132853434, gstt2 (132854698), gstr (132857136), 132859108, gstt1b (132860068); glutathione S-transferase kappa 1: gstk1 (132846396); glutathione S-transferase P: 132856913; glutathione transferase: lancl1 (132839569).
  R-S-Glutathione => R-S-Cysteinylglycine + L-Glutamate. R-S-Glutathione + H2O <=> R-S-Cysteinylglycine + L-Glutamate (R03916, EC 2.3.2.2). Catalysed by gamma-glutamyltranspeptidase / glutathione hydrolase: 132853398, si:ch73-337l15.2, 132862379; gamma-glutamyltranspeptidase / glutathione hydrolase / leukotriene-C4 hydrolase: 132853363, ggt5a, 132853568, 132853569, ggt1b, ggt5b.
  R-S-Cysteinylglycine => S-Substituted L-cysteine + Glycine. R-S-Cysteinylglycine + H2O <=> S-Substituted L-cysteine + Glycine (R04951, EC 3.4.11.1, 3.4.11.2). Catalysed by leucyl aminopeptidase: zgc:152830; aminopeptidase N: anpepa, anpepb.1; cytosol aminopeptidase: lap3.
  S-Substituted L-cysteine + Acetyl-CoA => S-Substituted N-acetyl-L-cysteine. Acetyl-CoA + S-Substituted L-cysteine <=> CoA + S-Substituted N-acetyl-L-cysteine (R04950, EC 2.3.1.80). Catalysed by N-acetyltransferase 8: nat8l2 (132843975), nat8 (132847157).
  Glutathione => Glutathione disulfide. Protein dithiol + Glutathione disulfide <=> Protein disulfide + 2 Glutathione (R03915, EC 1.8.4.2). Catalysed by protein-disulfide reductase (glutathione): txndc12.
  Glutathione <=> Cys-Gly + 5-Oxoproline (R11861, EC 4.3.2.7). Catalysed by glutathione-specific gamma-glutamylcyclotransferase: chac2 (132837802), chac1 (132843036).
  Glutathione => Glutathione disulfide. 2 Glutathione + ROOH <=> Glutathione disulfide + H2O + ROH (R12578, EC 1.11.1.27). Catalysed by peroxiredoxin 6: prdx6 (132843424), 132848026.
  Spermidine => Spermine. S-Adenosylmethioninamine + Spermidine <=> 5'-Methylthioadenosine + Spermine (R02869, EC 2.5.1.22). Catalysed by spermine synthase: sms (132860145).
  Tryparedoxin => Tryparedoxin disulfide. 2'-Deoxyribonucleoside diphosphate + Tryparedoxin disulfide + H2O <=> Ribonucleoside diphosphate + Tryparedoxin (R08363, EC 1.17.4.1). Catalysed by ribonucleoside-diphosphate reductase subunit M1: rrm1 (132859983); ribonucleoside-diphosphate reductase subunit M2: rrm2b (132837531), 132843236.
  Trypanothione => Trypanothione disulfide. 2'-Deoxyribonucleoside diphosphate + Trypanothione disulfide + H2O <=> Ribonucleoside diphosphate + Trypanothione (R08364, EC 1.17.4.1). Catalysed by ribonucleoside-diphosphate reductase subunit M1: rrm1; ribonucleoside-diphosphate reductase subunit M2: rrm2b, 132843236.
  NADP+ => NADPH. Isocitrate + NADP+ <=> 2-Oxoglutarate + CO2 + NADPH + H+ (R00267, EC 1.1.1.42). Catalysed by isocitrate dehydrogenase: idh1 (132849929), idh2 (132851084).
  NADP+ => NADPH. 6-Phospho-D-gluconate + NADP+ <=> D-Ribulose 5-phosphate + CO2 + NADPH + H+ (R01528, EC 1.1.1.44). Catalysed by 6-phosphogluconate dehydrogenase: pgd (132861958).
  NADP+ => NADPH. beta-D-Glucose 6-phosphate + NADP+ <=> D-Glucono-1,5-lactone 6-phosphate + NADPH + H+ (R02736, EC 1.1.1.363, 1.1.1.49). Catalysed by glucose-6-phosphate 1-dehydrogenase: 132862219, 132862832.
  L-Ornithine => Putrescine. L-Ornithine <=> Putrescine + CO2 (R00670, EC 4.1.1.17). Catalysed by ornithine decarboxylase: 132852227, 132852300.
  Putrescine => Spermidine. S-Adenosylmethioninamine + Putrescine <=> 5'-Methylthioadenosine + Spermidine (R01920, EC 2.5.1.16). Catalysed by spermidine synthase: srm (132862596).
  Cadaverine => Aminopropylcadaverine. S-Adenosylmethioninamine + Cadaverine <=> 5'-Methylthioadenosine + Aminopropylcadaverine (R08359, EC 2.5.1.16). Catalysed by spermidine synthase: srm.

[Modules complete in this genome]
  Glutathione biosynthesis, glutamate => glutathione (M00118)
